Oxidative phosphorylation - Paraconexibacter antarcticus
KEGG pathway parn00190
Organism: Paraconexibacter antarcticus (Prokaryotes > Bacteria > Actinomycetota > Paraconexibacter)
Projected from a reference pathway through KEGG orthologs, so not all of it need apply to this organism.
Class: Metabolism > Energy metabolism

[Reactions]
* Succinate + Quinone => Fumarate + Hydroquinone. Quinone + Succinate <=> Hydroquinone + Fumarate (R02164, EC 1.3.5.1). Catalysed by succinate dehydrogenase flavoprotein subunit: NBH00_19300; succinate dehydrogenase iron-sulfur subunit: NBH00_19305; succinate dehydrogenase cytochrome b subunit: NBH00_19310.
* Ubiquinone + NADH + H+ => Ubiquinol + NAD+. Ubiquinone + NADH + H+ + 4 H+ <=> Ubiquinol + NAD+ + 4 H+ (R11945, EC 7.1.1.2). Catalysed by NADH-quinone oxidoreductase subunit A: NBH00_22420; NADH-quinone oxidoreductase subunit B: NBH00_22425; NADH-quinone oxidoreductase subunit C: NBH00_22430; NADH-quinone oxidoreductase subunit D: nuoD (NBH00_22435); NADH-quinone oxidoreductase subunit E: NBH00_22440; NADH-quinone oxidoreductase subunit F: nuoF (NBH00_22445); NADH-quinone oxidoreductase subunit G: nuoG (NBH00_22450); NADH-quinone oxidoreductase subunit H: nuoH (NBH00_22455); NADH-quinone oxidoreductase subunit I: nuoI (NBH00_22460); NADH-quinone oxidoreductase subunit J: NBH00_22465; NADH-quinone oxidoreductase subunit K: nuoK (NBH00_22470); NADH-quinone oxidoreductase subunit L: nuoL (NBH00_22475); NADH-quinone oxidoreductase subunit M: NBH00_22480; NADH-quinone oxidoreductase subunit N: NBH00_22485.

[Other genes on the map]
* NBH00_13750: NAD(P)/FAD-dependent oxidoreductase [K03885; EC 1.6.5.9]
* NBH00_07840: NAD(P)/FAD-dependent oxidoreductase [K03885; EC 1.6.5.9]
* NBH00_25005: ubiquinol-cytochrome c reductase iron-sulfur subunit [K03886; EC 7.1.1.8]
* NBH00_25000: cytochrome b N-terminal domain-containing protein [K03887; EC 7.1.1.8]
* NBH00_24995: c-type cytochrome [K03888; EC 7.1.1.8]
* NBH00_03795: Rieske (2Fe-2S) protein [K03890; EC 7.1.1.8]
* NBH00_03800: cytochrome b N-terminal domain-containing protein [K03891; EC 7.1.1.8]
* NBH00_03790: cytochrome c [K03889; EC 7.1.1.8]
* NBH00_12580: heme o synthase [K02257; EC 2.5.1.141]
* NBH00_12540: cytochrome c oxidase subunit 3 [K02276; EC 7.1.1.9]
* NBH00_03775: cbb3-type cytochrome c oxidase subunit I [K02274; EC 7.1.1.9]
* NBH00_12550: cbb3-type cytochrome c oxidase subunit I [K02274; EC 7.1.1.9]
* ctaD (NBH00_12585): cytochrome c oxidase subunit I [K02274; EC 7.1.1.9]
* NBH00_03770: cytochrome c oxidase subunit II [K02275; EC 7.1.1.9]
* coxB (NBH00_12555): cytochrome c oxidase subunit II [K02275; EC 7.1.1.9]
* coxB (NBH00_12590): cytochrome c oxidase subunit II [K02275; EC 7.1.1.9]
* NBH00_02475: COX15/CtaA family protein [K02259; EC 1.17.99.9]
* atpA (NBH00_06390): F0F1 ATP synthase subunit alpha [K02111; EC 7.1.2.2, 7.2.2.1]
* atpD (NBH00_06400): F0F1 ATP synthase subunit beta [K02112; EC 7.1.2.2, 7.2.2.1]
* atpG (NBH00_06395): ATP synthase F1 subunit gamma [K02115]
* atpH (NBH00_06385): ATP synthase F1 subunit delta [K02113]
* atpC (NBH00_06405): ATP synthase F1 subunit epsilon [K02114]
* atpB (NBH00_06370): F0F1 ATP synthase subunit A [K02108]
* atpF (NBH00_06380): F0F1 ATP synthase subunit B [K02109]
* atpE (NBH00_06375): ATP synthase F0 subunit C [K02110]
* NBH00_00630: inorganic diphosphatase [K01507; EC 3.6.1.1]
* NBH00_04025: putative manganese-dependent inorganic diphosphatase [K15986; EC 3.6.1.1]
* ppk1 (NBH00_06955): polyphosphate kinase 1 [K00937; EC 2.7.4.1]

[Modules complete in this genome]
* NADH:quinone oxidoreductase, prokaryotes (M00144)
* Cytochrome bc1 complex respiratory unit (M00151)
* Cytochrome c oxidase, prokaryotes (M00155)
* F-type ATPase, prokaryotes and chloroplasts (M00157)
